MapMan bin: Cytoskeleton organisation > microtubular network > Kinesin microtubule-based motor protein activities > motor protein (Kinesin-7)
Species: Zea mays
Database: MapMan bin assignment (MapMan store resource 537)
Identifier: 20.1.3.6
Parent bin: Cytoskeleton organisation > microtubular network > Kinesin microtubule-based motor protein activities

Genes assigned to this bin (13):
LOC606399, LOC100278551, LOC103646141, LOC100857078, LOC100304245, Zm00001d020516, LOC103633079, LOC103641885, LOC100126902, LOC103643373, LOC103637908, LOC103646439, LOC103626104
